Lysosome - Lysobacter enzymogenes M497-1
KEGG pathway lem04142
Organism: Lysobacter enzymogenes M497-1 (Prokaryotes > Bacteria > other Gammaproteobacteria > Lysobacter)
Projected from a reference pathway through KEGG orthologs, so not all of it need apply to this organism.
Class: Cellular Processes > Transport and catabolism

## Genes
* LEN_0392: alpha-L-fucosidase [K01206; EC 3.2.1.51]
* LEN_0393: alpha-L-fucosidase [K01206; EC 3.2.1.51]
* LEN_2766: beta-N-acetylhexosaminidase [K12373; EC 3.2.1.52]
* LEN_4843: beta-N-acetylhexosaminidase [K12373; EC 3.2.1.52]
* csxA (LEN_2764): beta-mannosidase [K01192; EC 3.2.1.25]
* LEN_2771: N(4)-(beta-N-acetylglucosaminyl)-L-asparaginase [K01444; EC 3.5.1.26]
